Complex: Predicted complex COLEC12-CSPG5
Organism: Homo sapiens
Complex Portal accession: CPX-22939

Components:
1. CSPG5 (Chondroitin sulfate proteoglycan 5, UniProt O95196)
2. COLEC12 (Collectin-12, UniProt Q5KU26)

hu.MAP: huMAP3_09039.1
Evidence: machine learning method evidence used in automatic assertion (ECO:0008004)